Thiamine diphosphate biosynthesis in Phocicoccus pinnipedialis

Class: Cofactor biosynthesis. Proteins placed by automatic annotation (unreviewed entries).

Member: tRNA uracil 4-sulfurtransferase (EC 2.8.1.4). Genes: thiI (JEOPIN946_00926, A0A6V7RBP4)
  [ThiI sulfur-carrier protein]-S-sulfanyl-L-cysteine + a uridine in tRNA + 2 reduced [2Fe-2S]-[ferredoxin] + ATP + H(+) = [ThiI sulfur-carrier protein]-L-cysteine + a 4-thiouridine in tRNA + 2 oxidized [2Fe-2S]-[ferredoxin] + AMP + diphosphate [RHEA:24176]
  [ThiS sulfur-carrier protein]-C-terminal Gly-Gly-AMP + S-sulfanyl-L-cysteinyl-[cysteine desulfurase] + AH2 = [ThiS sulfur-carrier protein]-C-terminal-Gly-aminoethanethioate + L-cysteinyl-[cysteine desulfurase] + A + AMP + 2 H(+) [RHEA:43340]
